Nitrogen metabolism in Penicillium roqueforti FM164

Class: Energy metabolism. Proteins placed by automatic annotation (unreviewed entries).

Member: glutamate synthase (NADH) (EC 1.4.1.14). Genes: PROQFM164_S04g000448 (W6R157)
  2 L-glutamate + NAD(+) = L-glutamine + 2-oxoglutarate + NADH + H(+) [RHEA:13753]
